AGORA2 Atopobium parvulum DSM 20469: Purine synthesis
Organism: Atopobium parvulum DSM 20469
10 reactions and 8 genes.

1. adenylsuccinate lyase (ADSL1r), EC 4.3.2.2
   N6-(1,2-Dicarboxyethyl)-AMP <-> AMP + Fumarate  (cytosol)
   Genes: 521095.5.peg.516

2. adenylosuccinate lyase (ADSL2r), EC 4.3.2.2
   (S)-2-[5-Amino-1-(5-phospho-D-ribosyl)imidazole-4-carboxamido]succinate <-> 5-Amino-1-(5-Phospho-D-ribosyl)imidazole-4-carboxamide + Fumarate  (cytosol)
   Genes: 521095.5.peg.516

3. Phosphoribosylaminoimidazolecarboxamide Formyltransferase (AICART), EC 2.1.2.3
   10-Formyltetrahydrofolate + 5-Amino-1-(5-Phospho-D-ribosyl)imidazole-4-carboxamide <-> 5-Formamido-1-(5-phospho-D-ribosyl)imidazole-4-carboxamide + 5,6,7,8-Tetrahydrofolate  (cytosol)
   Genes: 521095.6.1291_12.peg

4. IMP Cyclohydrolase (IMPC), EC 2.1.2.3, 3.5.4.10
   H2O + IMP <-> 5-Formamido-1-(5-phospho-D-ribosyl)imidazole-4-carboxamide  (cytosol)
   Genes: 521095.6.1291_12.peg

5. Glutamine Phosphoribosyldiphosphate Amidotransferase (GLUPRT), EC 2.4.2.14
   L-glutamine + H2O + 5-Phospho-alpha-D-ribose 1-diphosphate -> L-glutamate + Diphosphate + 5-Phospho-beta-D-ribosylamine  (cytosol)
   Genes: 521095.6.33.peg

6. phosphoribosylglycinamide synthetase (PRAGS), EC 6.3.4.13
   ATP + Glycine + 5-Phospho-beta-D-ribosylamine -> ADP + N1-(5-Phospho-D-ribosyl)glycinamide + H+ + phosphate  (cytosol)
   Genes: 521095.6.26.peg

7. phosphoribosylglycinamide formyltransferase, irreversible (GARFTi), EC 2.1.2.2
   10-Formyltetrahydrofolate + N1-(5-Phospho-D-ribosyl)glycinamide -> N2-Formyl-N1-(5-phospho-D-ribosyl)glycinamide + H+ + 5,6,7,8-Tetrahydrofolate  (cytosol)
   Genes: 521095.6.35_3.peg

8. Phosphoribosylformylglycinamidine Synthase (PRFGS), EC 6.3.5.3
   ATP + N2-Formyl-N1-(5-phospho-D-ribosyl)glycinamide + L-glutamine + H2O -> ADP + 2-(Formamido)-N1-(5-phospho-D-ribosyl)acetamidine + L-glutamate + H+ + phosphate  (cytosol)
   Genes: 521095.6.344_5_6.peg or 521095.6.344_5_6.peg

9. phosphoribosylaminoimidazole synthase (PRAIS), EC 6.3.3.1
   ATP + 2-(Formamido)-N1-(5-phospho-D-ribosyl)acetamidine -> ADP + 5-amino-1-(5-phospho-D-ribosyl)imidazole + 2 H+ + phosphate  (cytosol)
   Genes: 521095.6.34_8.peg

10. phosphoribosylaminoimidazolesuccinocarboxamide synthase (PRASCSi), EC 6.3.2.6
   5-amino-1-(5-phospho-D-ribosyl)imidazole-4-carboxylate + L-aspartate + ATP -> (S)-2-[5-Amino-1-(5-phospho-D-ribosyl)imidazole-4-carboxamido]succinate + ADP + H+ + phosphate  (cytosol)
   Genes: 521095.6.1308_10.peg

Genes: 521095.5.peg.516, 521095.6.1291_12.peg, 521095.6.35_3.peg, 521095.6.33.peg, 521095.6.26.peg, 521095.6.34_8.peg, 521095.6.1308_10.peg, 521095.6.344_5_6.peg